N-acetylneuraminate degradation in Leptotrichia trevisanii

Class: Amino-sugar metabolism. Proteins placed by automatic annotation (unreviewed entries).

Sub-pathway: D-fructose 6-phosphate from N-acetylneuraminate
Step 3 of 5: N-acylglucosamine-6-phosphate 2-epimerase (EC 5.1.3.9). Genes: nanE (JMUB3870_2041, A0A510K2P6)
  an N-acyl-D-glucosamine 6-phosphate = an N-acyl-D-mannosamine 6-phosphate [RHEA:23932]
Step 5 of 5: glucosamine-6-phosphate deaminase (EC 3.5.99.6). Genes: nagB (JMUB3870_2530, A0A510K7I0)
  alpha-D-glucosamine 6-phosphate + H2O = beta-D-fructose 6-phosphate + NH4(+) [RHEA:12172]
